Urate degradation in Rickenella mellea

Class: Purine metabolism. Proteins placed by automatic annotation (unreviewed entries).

Sub-pathway: (S)-allantoin from urate
Step 1 of 3: factor independent urate hydroxylase (EC 1.7.3.3). Genes: BD410DRAFT_717644 (A0A4Y7QEP5)
  urate + O2 + H2O = 5-hydroxyisourate + H2O2 [RHEA:21368]
